AMP biosynthesis via salvage pathway in Amphilophus citrinellus

Class: Purine metabolism. Proteins placed by automatic annotation (unreviewed entries).

Sub-pathway: AMP from adenine
Step 1 of 1: adenine phosphoribosyltransferase (EC 2.4.2.7). Genes: ENSACIG00000016149.1 (A0A3Q0SKE6)
  AMP + diphosphate = 5-phospho-alpha-D-ribose 1-diphosphate + adenine [RHEA:16609]

Sub-pathway: AMP from adenosine
Step 1 of 1: adenosine kinase (EC 2.7.1.20). Genes: ENSACIG00000016968.1 (A0A3Q0SFQ7), ENSACIG00000024483.1 (A0A3Q0T5Z0)
  adenosine + ATP = AMP + ADP + H(+) [RHEA:20824]
